Integrated stress response (ISR) signaling pathway - Sceloporus undulatus (fence lizard)
KEGG pathway sund04156
Organism: Sceloporus undulatus (fence lizard) (Eukaryotes > Animals > Reptiles > Squamata)
Derived from the reference map by orthology, which does not show that the pathway is active here.
Class: Cellular Processes > Cell growth and death

Genes
  EIF2S1 (121928239): eukaryotic translation initiation factor 2 subunit 1 [K03237]
  EIF2S2 (121928676): translation initiation factor 2 subunit 2 [K03238]
  EIF2B1 (121916530): translation initiation factor eIF-2B subunit alpha [K03239]
  EIF2B5 (121926040): translation initiation factor eIF-2B subunit epsilon [K03240]
  EIF2B3 (121928321): translation initiation factor eIF-2B subunit gamma [K03241]
  EIF2S3 (121926678): translation initiation factor 2 subunit 3 [K03242]
  EIF2B4 (121919924): translation initiation factor eIF-2B subunit delta [K03680]
  EIF2B2 (121930805): translation initiation factor eIF-2B subunit beta [K03754]
  HSPA9 (121932828): molecular chaperone DnaK [K04043]
  HSPD1 (121934199): chaperonin GroEL [K04077; EC 5.6.1.7]
  HSP90AA1 (121925519): heat shock protein HSP 90-alpha [K04079]
  HSP90AB1 (121927409): heat shock protein HSP 90-beta [K04079]
  121918233: cyclic AMP-dependent transcription factor ATF-4 [K04374]
  ATF4 (121931934): cyclic AMP-dependent transcription factor ATF-4 [K04374]
  DDIT3 (121921330): DNA damage-inducible transcript 3 protein [K04452]
  121935055: tumor necrosis factor receptor superfamily member 10A/B [K04722]
  PPP1CC (121916397): serine/threonine-protein phosphatase PP1-gamma catalytic subunit isoform X1 [K06269; EC 3.1.3.16]
  PPP1CA (121919527): serine/threonine-protein phosphatase PP1-alpha catalytic subunit [K06269; EC 3.1.3.16]
  PPP1CB (121928727): serine/threonine-protein phosphatase PP1-beta catalytic subunit [K06269; EC 3.1.3.16]
  MTOR (121936118): serine/threonine-protein kinase mTOR isoform X1 [K07203; EC 2.7.11.1]
  RPTOR (121924302): regulatory-associated protein of mTOR isoform X1 [K07204]
  CHAC1 (121930362): glutathione-specific gamma-glutamylcyclotransferase [K07232; EC 4.3.2.7]
  CHAC2 (121934168): glutathione-specific gamma-glutamylcyclotransferase [K07232; EC 4.3.2.7]
  MLST8 (121937494): target of rapamycin complex subunit LST8 isoform X1 [K08266]
  DDIT4 (121926523): DNA damage-inducible transcript 4 protein [K08270]
  GABARAPL2 (121914764): gamma-aminobutyric acid receptor-associated protein-like 2 [K08341]
  121920610: GABA(A) receptor-associated protein [K08341]
  GABARAP (121933122): GABA(A) receptor-associated protein [K08341]
  LONP1 (121917762): ATP-dependent Lon protease [K08675; EC 3.4.21.53]
  EIF2AK3 (121934276): eukaryotic translation initiation factor 2-alpha kinase 3 isoform X1 [K08860; EC 2.7.11.1]
  121935758: activating transcription factor 5 [K09044]
  HSPA5 (121936497): endoplasmic reticulum chaperone BiP [K09490; EC 5.6.1.10]
  PMAIP1 (121923468): phorbol-12-myristate-13-acetate-induced protein 1 [K10131]
  TELO2 (121914969): telomere length regulation protein TEL2 homolog isoform X1 [K11137]
  AKT1S1 (121934262): proline-rich AKT1 substrate 1 [K16184]
  EIF2AK1 (121914250): eukaryotic translation initiation factor 2-alpha kinase 1 [K16194; EC 2.7.11.1]
  EIF2AK2 (121919623): interferon-induced, double-stranded RNA-activated protein kinase isoform X1 [K16195; EC 2.7.11.1]
  EIF2AK4 (121929131): eIF-2-alpha kinase GCN2 isoform X1 [K16196; EC 2.7.11.1]
  PPP1R15B (121928154): protein phosphatase 1 regulatory subunit 15B [K17558]
  PPP1R15A (121933479): protein phosphatase 1 regulatory subunit 15B [K17558]
  TRIB3 (121929336): tribbles homolog 3 [K19518]
  DEPTOR (121927832): DEP domain-containing mTOR-interacting protein [K20402]
  TTI1 (121927901): TELO2-interacting protein 1 homolog isoform X1 [K20403]
  FGF21 (121932404): fibroblast growth factor 21 [K22429]
  CHCHD2 (121916976): coiled-coil-helix-coiled-coil-helix domain-containing protein 2 [K22758]
  CHCHD10 (121916551): coiled-coil-helix-coiled-coil-helix domain-containing protein 10 [K22759]
  OMA1 (121928696): metalloendopeptidase OMA1, mitochondrial [K23010; EC 3.4.24.-]
